One subsystem of EMBL GEMs Demequina aurantiaca NBRC 106265, a genome-scale metabolic model of Demequina aurantiaca NBRC 106265: 4 reactions and 3 genes.
The model file names no subsystems; reactions are grouped by the subsystem or pathway that their identifiers have in BiGG, VMH, KEGG or MetaCyc, so a group may be only a fragment of its pathway.

1. Glycine C acetyltransferase  irreversible, EC 2.3.1.37
   L-2-Amino-3-oxobutanoate + CoA → Acetyl-CoA + Glycine  (cytosol)
   Genes: WP_061965758.1

2. HSDx, EC 1.1.1.3
   L-Homoserine + NAD+ ⇌ L-Aspartate 4-semialdehyde + H+ + NADH  (cytosol)
   Genes: WP_084626455.1

3. L-allo-Threonine Aldolase, EC 4.1.2.5
   L-Allo-threonine → Acetaldehyde + Glycine  (cytosol)
   Genes: WP_061965354.1

4. Threonine aldolase, EC 4.1.2.5
   L-Threonine → Acetaldehyde + Glycine  (cytosol)
   Genes: WP_061965354.1

Genes: WP_061965758.1, WP_084626455.1, WP_061965354.1

Subsystem: Glycine, serine, alanine, and threonine metabolism